Organism: Amycolatopsis bartoniae. Proteins placed by automatic annotation (unreviewed entries).

Sub-pathway: 2,5-dioxopentanoate from D-glucarate
Step 2 of 2: 5-dehydro-4-deoxyglucarate dehydratase (EC 4.2.1.41). Genes: GCM10017566_36670 (A0A8H9MC15), GCM10017566_28130 (A0A8H9MDL0)
  5-dehydro-4-deoxy-D-glucarate + H(+) = 2,5-dioxopentanoate + CO2 + H2O [RHEA:24608]

Pathway: D-glucarate degradation (carbohydrate acid metabolism) in Amycolatopsis bartoniae.
